One subsystem of 16bestgem Pylaiella littoralis, a genome-scale metabolic model of Pylaiella littoralis: 3 reactions and 9 genes.

reaction | equation | compartment | EC | gene rule | PMID
Chorismate pyruvatemutase | chorismate ⇌ prephenate | cytosol | - | P_littoralis_Contig211_17_1 | -
Prephenate hydro-lyase (decarboxylating) | H+ + prephenate ⇌ 3-phenyl-2-oxopropanoate + H2O + CO2 | cytosol | - | (P_littoralis_Contig237_51_1) or (P_littoralis_Contig1090_12_2) or (P_littoralis_Contig239_5_1) | -
L-Phenylalanine:2-oxoglutarate aminotransferase | L-phenylalanine + 2-oxoglutarate ⇌ 3-phenyl-2-oxopropanoate + L-glutamate | cytosol | - | (P_littoralis_Contig239_5_1) or (P_littoralis_Contig159_52_1) or (P_littoralis_Contig286_56_1) or (P_littoralis_Contig81_173_1) or (P_littoralis_Contig97_93_2) or (P_littoralis_Contig116_118_4) | -

Subsystem: L-phenylalanine biosynthesis I